aerobic respiration III (alternative oxidase pathway)

Organism: Zea mays CML52
Source: MaizeGDB_E2P2_CML52 E2P2 pathway table (computationally predicted pathway/genome database)

Identifier: PWY-4302
Synonyms: aerobic respiration -- electron donor III; alternative oxidase pathway
Pathway class: Aerobic Respiration; Electron Transfer Chains
Evidence in the reference record: computational

Summary (from the reference record of this pathway):
The alternative terminal oxidase pathway is found in the mitochondrial respiratory chain of plants (also known as the electron transport chain, or ETC), as well as some fungi and protists [PMID 9349280, 9426242, 12228600, 10981696, 11405094], but is absent from animal mitochondria. Unlike the cytochrome respiratory pathway (see aerobic respiration I (cytochrome c)), the alternative pathway is not coupled to synthesis of ATP and is not inhibited by cyanide. It is however inhibited by substituted hydroxamic acids such as salicylhydroxamic acid (SHAM) and n-propyl-gallate. Alternative oxidase (AOX) activity was first described as oxygen consumption in the presence of cyanide from the study of lily pollen and was later found in high levels in the thermogenic inflorescences of the unusual group of plants belonging to the family Araceae. In this family AOX allows rapid, uncoupled respiration, leading to a characteristic heating of the inflorescence. This process, also known as thermogenesis, uses the heat produced during flowering to volatize a compound that attracts pollinating insects. In other, more typical plant species, AOX activity has been proposed to be involved in response to oxidative stress. There, AOX would be used to minimize the formation of reactive oxygen species by preventing the overreduction of the ETC. The pathway has drawn special interest as a target for anti-parasite therapeutics since it was shown to play a key role in the respiration of the trypanosome, better known as the causative agent of African sleeping sickness [PMID 7581322]. The alternative pathway branches from the cytochrome pathway in the inner mitochondrial membrane at the ubiquinone pool and passes electrons to a single terminal oxidase, the alternative oxidase. This protein reduces molecular oxygen to water in a single four-electron transfer step. The electron transport through the alternative oxidase from ubiquinone to water does not contribute to the transmembrane potential and wastes two of the three coupling sites that are part of the cytochrome pathway. Some energy production is nevertheless achieved through the phosphorylating potential of NADH dehydrogenase (complex I) [PMID 15012279]. Note: The existence of this pathway in poplar has been computationally predicted. A preliminary review by a curator, based on various criteria, indicates that the pathway might be relevant in poplar. Nevertheless, the existence of this pathway in poplar has not been experimentally verified. For more information on the pathway please refer to the corresponding PlantCyc pathway linked to this page.

Reaction steps:
1. 5 H+ [in] + NADH [in] + a ubiquinone <=> 4 H+ [out] + NAD+ [in] + a ubiquinol (EC 7.1.1.2; NADH-DEHYDROG-A-RXN; location: inner membrane (sensu Gram-negative Bacteria))
   no enzyme is linked to this step in the database
2. 2 ubiquinol + dioxygen [in] => 2 ubiquinone + 2 H2O [in] (EC 1.10.3.11; RXN-6883)
   enzyme: ubiquinol oxidase (non-electrogenic), encoded by Zm00019ab065060, Zm00019ab065070, Zm00019ab069690, Zm00019ab069700, Zm00019ab069710, Zm00019ab241450
3. a ubiquinone + succinate [in] => a ubiquinol + fumarate [in] (EC 1.3.5.1; SUCCINATE-DEHYDROGENASE-UBIQUINONE-RXN; location: inner membrane (sensu Gram-negative Bacteria))
   enzyme: succinate dehydrogenase, encoded by Zm00019ab039640, Zm00019ab044080, Zm00019ab048590, Zm00019ab054030, Zm00019ab056150, Zm00019ab069720, Zm00019ab094210, Zm00019ab095570, Zm00019ab114530, Zm00019ab163720, Zm00019ab165510, Zm00019ab201620, Zm00019ab209070, Zm00019ab211150, Zm00019ab219070, Zm00019ab251080, Zm00019ab278990, Zm00019ab279060, Zm00019ab287410, Zm00019ab325700, Zm00019ab344180, Zm00019ab362410, Zm00019ab424670, Zm00019ab436000, Zm00019ab443160

Genes (31): Zm00019ab065060, Zm00019ab065070, Zm00019ab069690, Zm00019ab069700, Zm00019ab069710, Zm00019ab241450, Zm00019ab039640, Zm00019ab044080, Zm00019ab048590, Zm00019ab054030, Zm00019ab056150, Zm00019ab069720, Zm00019ab094210, Zm00019ab095570, Zm00019ab114530, Zm00019ab163720, Zm00019ab165510, Zm00019ab201620, Zm00019ab209070, Zm00019ab211150, Zm00019ab219070, Zm00019ab251080, Zm00019ab278990, Zm00019ab279060, Zm00019ab287410, Zm00019ab325700, Zm00019ab344180, Zm00019ab362410, Zm00019ab424670, Zm00019ab436000, Zm00019ab443160
